# Streptomycin biosynthesis - Sinorhizobium terangae
KEGG pathway steg00521
Organism: Sinorhizobium terangae (Prokaryotes > Bacteria > Alphaproteobacteria > Sinorhizobium)
The steps and any description are KEGG's general ones. This genome's genes are matched to them by orthology.
Class: Metabolism > Biosynthesis of other secondary metabolites

Streptomycin is an aminocyclitol-aminoglycoside antibiotic produced by Streptomyces griseus. Streptomycin consists of aminocyclitol (streptidine), 6-deoxyhexose (streptose), and N-methyl-L-glucosamine moieties, which are formed by independent biosynthetic pathways. All of the moieties are derived from D-glucose. The streptidine moiety is synthesized via myo-inositol, which is then oxidized at C-1 and transaminated to give scyllo-inosamine. After phosphorylation, the compound is transamidinated by arginine. The same procedure is repeated at the C-3 position. The streptose moiety is made from D-glucose via a dTDP-glucose pathway. The exact biosynthetic route for the N-methyl-L-glucosamine moiety is unknown, though the biosynthetic gene cluster have been proposed.

## dTDP-L-Rha biosynthesis, Glc-1P => dTDP-L-Rha (module M00793, complete in this genome)
1. D-Glucose 1-phosphate => dTDP-glucose. dTTP + D-Glucose 1-phosphate <=> Diphosphate + dTDP-glucose (R02328, EC 2.7.7.24). Catalysed by glucose-1-phosphate thymidylyltransferase: rfbA (QA637_23505), rfbA (QA637_24970).
2. dTDP-glucose => dTDP-4-oxo-6-deoxy-D-glucose. dTDP-glucose <=> dTDP-4-oxo-6-deoxy-D-glucose + H2O (R06513, EC 4.2.1.46). Catalysed by dTDP-glucose 4,6-dehydratase: rfbB (QA637_23515), rfbB (QA637_24980).
3. dTDP-4-oxo-6-deoxy-D-glucose <=> dTDP-4-dehydro-beta-L-rhamnose (R06514, EC 5.1.3.13). Catalysed by dTDP-4-dehydrorhamnose 3,5-epimerase: rfbC (QA637_12395), rfbC (QA637_23510), rfbC (QA637_24975).
4. dTDP-4-dehydro-beta-L-rhamnose => dTDP-L-rhamnose. dTDP-L-rhamnose + NADP+ <=> dTDP-4-dehydro-beta-L-rhamnose + NADPH + H+ (R02777, EC 1.1.1.133). Catalysed by dTDP-4-dehydrorhamnose reductase: rfbD (QA637_24985).

## Further reactions
* D-Glucose 1-phosphate <=> D-Glucose 6-phosphate (R08639, EC 5.4.2.2). Catalysed by phosphoglucomutase: QA637_14420.
* D-Glucose 6-phosphate <=> 1D-myo-Inositol 3-phosphate (R07324, EC 5.5.1.4). Catalysed by myo-inositol-1-phosphate synthase: QA637_27830.
* 1D-myo-Inositol 3-phosphate => myo-Inositol. 1D-myo-Inositol 3-phosphate + H2O <=> myo-Inositol + Orthophosphate (R01187, EC 3.1.3.25). Catalysed by myo-inositol-1(or 4)-monophosphatase: QA637_02060, QA637_14080.
* myo-Inositol => 2,4,6/3,5-Pentahydroxycyclohexanone. myo-Inositol + NAD+ <=> 2,4,6/3,5-Pentahydroxycyclohexanone + NADH + H+ (R01183, EC 1.1.1.18). Catalysed by myo-inositol 2-dehydrogenase / D-chiro-inositol 1-dehydrogenase: iolG (QA637_12275).
* D-Glucose => D-Glucose 6-phosphate. ATP + D-Glucose <=> ADP + D-Glucose 6-phosphate (R00299, EC 2.7.1.2). Catalysed by glucokinase: QA637_17515.

## Compounds on the reference map, across all species
D-Glucose; D-Glucose 6-phosphate; D-Glucose 1-phosphate; myo-Inositol; Streptomycin; dTDP-4-dehydro-beta-L-rhamnose; 2,4,6/3,5-Pentahydroxycyclohexanone; dTDP-glucose; Streptidine 6-phosphate; Streptomycin 6-phosphate; 1-Amino-1-deoxy-scyllo-inositol; Dihydrostreptomycin 6-phosphate; 1-Amino-1-deoxy-scyllo-inositol 4-phosphate; 1-Guanidino-1-deoxy-scyllo-inositol 4-phosphate; 1D-1-Guanidino-3-amino-1,3-dideoxy-scyllo-inositol; dTDP-L-rhamnose; dTDP-L-dihydrostreptose; 1D-myo-Inositol 3-phosphate; 1-Guanidino-1-deoxy-scyllo-inositol; 1D-1-Guanidino-1-deoxy-3-dehydro-scyllo-inositol; O-(1->4)-alpha-L-Dihydrostreptosyl-streptidine 6-phosphate; NDP-N-methyl-L-glucosamine; N1-Amidinostreptamine 6-phosphate; dTDP-4-oxo-6-deoxy-D-glucose

## Modules complete in this genome
* dTDP-L-Rha biosynthesis, Glc-1P => dTDP-L-Rha (M00793)

## Related pathways
* Polyketide sugar unit biosynthesis
